Path2Models BMID000000142018: Aminobenzoate degradation
Organism: Hydra magnipapillata
1 reaction and 3 genes.
The model assigns no subsystems; reactions are grouped by the KEGG pathway of their KEGG reaction, so a group may be only a fragment of its pathway. Arrows are two-way because the pipeline did not curate directions.

reaction | equation | compartment | EC | gene rule | PMID
(S)-3-Hydroxybutanoyl-CoA hydro-lyase | H2O + crotonoyl-CoA(4-) ⇌ (S)-3-hydroxybutanoyl-CoA(4-) | intracellular | 4.2.1.-, 4.2.1.116, 4.2.1.17, 4.2.1.55 | 100197152 or 100204825 or 100211063 | -